# Protein biosynthesis > organelle machinery > mitochondrial ribosome > large ribosomal subunit proteome > component mtRPL17

Organism: Brassica oleracea
Source: MapMan bin assignment (PLAZA 5.0)

Genes assigned to this bin (3):
- BolC3t13002H
- BolC3t13004H
- BolC9t53900H

Identifier: 17.7.1.1.16
Parent bin: Protein biosynthesis > organelle machinery > mitochondrial ribosome > large ribosomal subunit proteome
